# Histidine metabolism - Pseudomonas defluvii
KEGG pathway pdeu00340
Organism: Pseudomonas defluvii (Prokaryotes > Bacteria > other Gammaproteobacteria > Pseudomonas)
The steps and any description are KEGG's general ones. This genome's genes are matched to them by orthology.
Only part of this genome's gene assignments is listed here.
Class: Metabolism > Amino acid metabolism

[Histidine biosynthesis, PRPP => histidine (module M00026, complete in this genome)]
Step 1: 5-Phospho-alpha-D-ribose 1-diphosphate <=> 1-(5-Phospho-D-ribosyl)-ATP. 1-(5-Phospho-D-ribosyl)-ATP + Diphosphate <=> ATP + 5-Phospho-alpha-D-ribose 1-diphosphate (R01071, EC 2.4.2.17). Catalysed by ATP phosphoribosyltransferase: hisG (QEP73_09885).
Step 2: 1-(5-Phospho-D-ribosyl)-ATP => Phosphoribosyl-AMP. Reaction R04035.
Step 3: Phosphoribosyl-AMP => 5-(5-Phospho-D-ribosylaminoformimino)-1-(5-phosphoribosyl)-imidazole-4-carboxamide. Phosphoribosyl-AMP + H2O <=> 5-(5-Phospho-D-ribosylaminoformimino)-1-(5-phosphoribosyl)-imidazole-4-carboxamide (R04037, EC 3.5.4.19). Catalysed by phosphoribosyl-AMP cyclohydrolase: hisI (QEP73_07175), hisI (QEP73_15065).
Step 4: 5-(5-Phospho-D-ribosylaminoformimino)-1-(5-phosphoribosyl)-imidazole-4-carboxamide <=> N-(5'-Phospho-D-1'-ribulosylformimino)-5-amino-1-(5''-phospho-D-ribosyl)-4-imidazolecarboxamide (R04640, EC 5.3.1.16). Catalysed by phosphoribosylformimino-5-aminoimidazole carboxamide ribotide isomerase: hisA (QEP73_03305).
Step 5: N-(5'-Phospho-D-1'-ribulosylformimino)-5-amino-1-(5''-phospho-D-ribosyl)-4-imidazolecarboxamide => D-erythro-1-(Imidazol-4-yl)glycerol 3-phosphate. N-(5'-Phospho-D-1'-ribulosylformimino)-5-amino-1-(5''-phospho-D-ribosyl)-4-imidazolecarboxamide + L-Glutamine <=> D-erythro-1-(Imidazol-4-yl)glycerol 3-phosphate + 1-(5'-Phosphoribosyl)-5-amino-4-imidazolecarboxamide + L-Glutamate (R04558, EC 4.3.2.10). Catalysed by imidazole glycerol-phosphate synthase subunit HisF: hisF (QEP73_03300); imidazole glycerol-phosphate synthase subunit HisH: hisH (QEP73_03315).
Step 6: D-erythro-1-(Imidazol-4-yl)glycerol 3-phosphate => 3-(Imidazol-4-yl)-2-oxopropyl phosphate. D-erythro-1-(Imidazol-4-yl)glycerol 3-phosphate <=> 3-(Imidazol-4-yl)-2-oxopropyl phosphate + H2O (R03457, EC 4.2.1.19). Catalysed by imidazoleglycerol-phosphate dehydratase: hisB (QEP73_03320).
Step 7: 3-(Imidazol-4-yl)-2-oxopropyl phosphate <=> L-Histidinol phosphate. L-Histidinol phosphate + 2-Oxoglutarate <=> 3-(Imidazol-4-yl)-2-oxopropyl phosphate + L-Glutamate (R03243, EC 2.6.1.9). Catalysed by histidinol-phosphate aminotransferase: hisC (QEP73_09895).
Step 8: L-Histidinol phosphate => L-Histidinol. Reaction R03013.
Step 9: L-Histidinol => L-Histidinal. L-Histidinol + NAD+ <=> L-Histidinal + NADH + H+ (R03012, EC 1.1.1.23). Catalysed by histidinol dehydrogenase: hisD (QEP73_09890).
Step 10: L-Histidinal => L-Histidine. L-Histidinal + H2O + NAD+ <=> L-Histidine + NADH + H+ (R01163, EC 1.1.1.23). Catalysed by histidinol dehydrogenase: hisD.

[Histidine degradation, histidine => N-formiminoglutamate => glutamate (module M00045, complete in this genome)]
Step 1: L-Histidine => Urocanate. L-Histidine <=> Urocanate + Ammonia (R01168, EC 4.3.1.3). Catalysed by histidine ammonia-lyase: hutH (QEP73_07085), hutH (QEP73_14895).
Step 2: Urocanate => 4-Imidazolone-5-propanoate. 4-Imidazolone-5-propanoate <=> Urocanate + H2O (R02914, EC 4.2.1.49). Catalysed by urocanate hydratase: hutU (QEP73_07080), hutU (QEP73_14910).
Step 3: 4-Imidazolone-5-propanoate => N-Formimino-L-glutamate. 4-Imidazolone-5-propanoate + H2O <=> N-Formimino-L-glutamate (R02288, EC 3.5.2.7). Catalysed by imidazolonepropionase: hutI (QEP73_07095).
Step 4: N-Formimino-L-glutamate => N-Formyl-L-glutamate. Reaction R02286.
Step 5: N-Formyl-L-glutamate => L-Glutamate. N-Formyl-L-glutamate + H2O <=> Formate + L-Glutamate (R00525, EC 3.5.1.68). Catalysed by N-formylglutamate deformylase: hutG (QEP73_07100).

[Further reactions]
- L-Glutamate + L-Cysteine => gamma-L-Glutamyl-L-cysteine. ATP + L-Glutamate + L-Cysteine <=> ADP + Orthophosphate + gamma-L-Glutamyl-L-cysteine (R00894, EC 6.3.2.2). Catalysed by glutamate---cysteine ligase: gshA (QEP73_03605).

[Modules complete in this genome]
- Histidine biosynthesis, PRPP => histidine (M00026)
- Histidine degradation, histidine => N-formiminoglutamate => glutamate (M00045)
